MapMan bin: Secondary metabolism > phenolics > p-coumaroyl-CoA biosynthesis > cinnamate 4-hydroxylase (C4H)
Species: Triticum turgidum
Database: MapMan bin assignment (PLAZA 5.0)
Identifier: 9.2.1.2
Parent bin: Secondary metabolism > phenolics > p-coumaroyl-CoA biosynthesis

Genes assigned to this bin (5):
TRITD3Av1G052010, TRITD3Av1G210690, TRITD3Bv1G056300, TRITD4Bv1G200130, TRITD5Av1G250990
